Pathway: Cationic antimicrobial peptide (CAMP) resistance - Streptomyces drozdowiczii
KEGG pathway sdrz01503
Organism: Streptomyces drozdowiczii (Prokaryotes > Bacteria > Actinomycetota > Streptomyces)
Derived from the reference map by orthology, which does not show that the pathway is active here.
Class: Human Diseases > Drug resistance: antimicrobial

Cationic antimicrobial peptides (CAMPs) play an important role in host defense against microbial infection and are key components of the innate immune response. These are found among all classes of life ranging from prokaryotes to humans. In addition to the natural peptides, thousands of synthetic variants have been produced. CAMPs weaken the integrity of the bacterial inner and outer membranes and subsequently kill bacterial cells. On the other hand, bacteria have developed a number of mechanisms against CAMPs. These resistance mechanisms include decreased affinity to CAMPs by substitution of anionic cell surface constituents with cationic molecules; biosynthesis and crosslinking of cell envelope components; external trapping mechanisms that bind or neutralize the CAMPs by direct secretion of proteins, or the release of CAMPs binding molecules from the host cell surface; membrane efflux pumps; and production of peptidases.

[Genes]
- NEH16_22545: N-acetylmuramoyl-L-alanine amidase [K01448; EC 3.5.1.28]
- NEH16_15980: peptidylprolyl isomerase [K03767; EC 5.2.1.8]
